A KEGG organism pathway
Organism: Akanthomyces muscarius (Eukaryotes > Fungi > Ascomycetes > Sordariomycetes)
Genes are placed on KEGG's reference pathway by orthology. The organism may not use every step.

## Reaction sequence 1
Step 1: 2-Oxoglutarate + Acetyl-CoA => (R)-2-Hydroxybutane-1,2,4-tricarboxylate. Acetyl-CoA + H2O + 2-Oxoglutarate <=> (R)-2-Hydroxybutane-1,2,4-tricarboxylate + CoA (R00271, EC 2.3.3.14). Catalysed by homocitrate synthase: LMH87_005390.
Step 2: (R)-2-Hydroxybutane-1,2,4-tricarboxylate <=> (Z)-But-1-ene-1,2,4-tricarboxylate. (R)-2-Hydroxybutane-1,2,4-tricarboxylate <=> (Z)-But-1-ene-1,2,4-tricarboxylate + H2O (R03444, EC 4.2.1.-). Catalysed by homoaconitase: LMH87_003321.
Step 3: (Z)-But-1-ene-1,2,4-tricarboxylate <=> Homoisocitrate. Homoisocitrate <=> (Z)-But-1-ene-1,2,4-tricarboxylate + H2O (R04371, EC 4.2.1.36). Catalysed by homoaconitate hydratase: LMH87_002766.
Step 4: Homoisocitrate <=> 2-Oxoadipate. Homoisocitrate + NAD+ <=> 2-Oxoadipate + CO2 + NADH + H+ (R01934, EC 1.1.1.87). Catalysed by homoisocitrate dehydrogenase: LMH87_005376.
Step 5: 2-Oxoadipate <=> L-2-Aminoadipate. L-2-Aminoadipate + 2-Oxoglutarate <=> 2-Oxoadipate + L-Glutamate (R01939, EC 2.6.1.39). Catalysed by aromatic amino acid aminotransferase I / 2-aminoadipate transaminase: LMH87_008267, LMH87_012115.
Step 6: L-2-Aminoadipate => L-2-Aminoadipate adenylate. L-2-Aminoadipate + ATP <=> L-2-Aminoadipate adenylate + Diphosphate (R03098, EC 1.2.1.95). Catalysed by L-2-aminoadipate reductase: LMH87_002803.
Step 7: L-2-Aminoadipate adenylate => alpha-Aminoadipoyl-S-acyl enzyme. L-2-Aminoadipate adenylate + Holo-Lys2 <=> alpha-Aminoadipoyl-S-acyl enzyme + AMP (R04863, EC 1.2.1.95). Catalysed by L-2-aminoadipate reductase: LMH87_002803.
Step 8: alpha-Aminoadipoyl-S-acyl enzyme => L-2-Aminoadipate 6-semialdehyde. alpha-Aminoadipoyl-S-acyl enzyme + NADPH + H+ <=> L-2-Aminoadipate 6-semialdehyde + Holo-Lys2 + NADP+ (R04390, EC 1.2.1.95). Catalysed by L-2-aminoadipate reductase: LMH87_002803.
Step 9: L-2-Aminoadipate 6-semialdehyde <=> N6-(L-1,3-Dicarboxypropyl)-L-lysine. N6-(L-1,3-Dicarboxypropyl)-L-lysine + NADP+ + H2O <=> L-Glutamate + L-2-Aminoadipate 6-semialdehyde + NADPH + H+ (R02315, EC 1.5.1.10). Catalysed by saccharopine dehydrogenase (NADP+, L-glutamate forming): LMH87_000649.
Step 10: N6-(L-1,3-Dicarboxypropyl)-L-lysine <=> L-Lysine. N6-(L-1,3-Dicarboxypropyl)-L-lysine + NAD+ + H2O <=> L-Lysine + 2-Oxoglutarate + NADH + H+ (R00715, EC 1.5.1.7). Catalysed by saccharopine dehydrogenase (NAD+, L-lysine forming): LMH87_004323.

## Further reactions
  L-Aspartate => 4-Phospho-L-aspartate. ATP + L-Aspartate <=> ADP + 4-Phospho-L-aspartate (R00480, EC 2.7.2.4). Catalysed by aspartate kinase: LMH87_004574, LMH87_007864.
  4-Phospho-L-aspartate => L-Aspartate 4-semialdehyde. L-Aspartate 4-semialdehyde + Orthophosphate + NADP+ <=> 4-Phospho-L-aspartate + NADPH + H+ (R02291, EC 1.2.1.11). Catalysed by aspartate-semialdehyde dehydrogenase: LMH87_002351.
  L-Homoserine <=> L-Aspartate 4-semialdehyde. L-Homoserine + NAD+ <=> L-Aspartate 4-semialdehyde + NADH + H+ (R01773, EC 1.1.1.3). Catalysed by homoserine dehydrogenase: LMH87_000592.
  L-Homoserine <=> L-Aspartate 4-semialdehyde. L-Homoserine + NADP+ <=> L-Aspartate 4-semialdehyde + NADPH + H+ (R01775, EC 1.1.1.3). Catalysed by homoserine dehydrogenase: LMH87_000592.

The pathway described above: Lysine biosynthesis - Akanthomyces muscarius
KEGG pathway amus00300
Class: Metabolism > Amino acid metabolism

## Modules complete in this genome
  Lysine biosynthesis, AAA pathway, 2-oxoglutarate => 2-aminoadipate => lysine (M00030)
  Lysine biosynthesis, 2-oxoglutarate => 2-oxoadipate (M00433)
